# Terpenoid backbone biosynthesis - Pteronotus mesoamericanus (Parnell's mustached bat)
KEGG pathway ppam00900
Organism: Pteronotus mesoamericanus (Parnell's mustached bat) (Eukaryotes > Animals > Mammals > Chiroptera)
Genes are placed on KEGG's reference pathway by orthology. The organism may not use every step.
Class: Metabolism > Metabolism of terpenoids and polyketides

[C5 isoprenoid biosynthesis, mevalonate pathway (module M00095, complete in this genome)]
Step 1: Acetyl-CoA <=> Acetoacetyl-CoA. 2 Acetyl-CoA <=> CoA + Acetoacetyl-CoA (R00238, EC 2.3.1.9). Catalysed by acetyl-CoA C-acetyltransferase: ACAT2 (129067890), ACAT1 (129086035).
Step 2: Acetoacetyl-CoA + Acetyl-CoA => (S)-3-Hydroxy-3-methylglutaryl-CoA. (S)-3-Hydroxy-3-methylglutaryl-CoA + CoA <=> Acetyl-CoA + H2O + Acetoacetyl-CoA (R01978, EC 2.3.3.10). Catalysed by hydroxymethylglutaryl-CoA synthase: HMGCS2 (129063671), HMGCS1 (129071954).
Step 3: (S)-3-Hydroxy-3-methylglutaryl-CoA => (R)-Mevalonate. (R)-Mevalonate + CoA + 2 NADP+ <=> (S)-3-Hydroxy-3-methylglutaryl-CoA + 2 NADPH + 2 H+ (R02082, EC 1.1.1.34). Catalysed by hydroxymethylglutaryl-CoA reductase (NADPH): HMGCR (129074621).
Step 4: (R)-Mevalonate => (R)-5-Phosphomevalonate. ATP + (R)-Mevalonate <=> ADP + (R)-5-Phosphomevalonate (R02245, EC 2.7.1.36). Catalysed by mevalonate kinase: MVK (129087163).
Step 5: (R)-5-Phosphomevalonate => (R)-5-Diphosphomevalonate. ATP + (R)-5-Phosphomevalonate <=> ADP + (R)-5-Diphosphomevalonate (R03245, EC 2.7.4.2). Catalysed by phosphomevalonate kinase: PMVK (129062470).
Step 6: (R)-5-Diphosphomevalonate => Isopentenyl diphosphate. ATP + (R)-5-Diphosphomevalonate <=> ADP + Orthophosphate + Isopentenyl diphosphate + CO2 (R01121, EC 4.1.1.33). Catalysed by diphosphomevalonate decarboxylase: MVD (129083061).
Step 7: Isopentenyl diphosphate <=> Dimethylallyl diphosphate (R01123, EC 5.3.3.2). Catalysed by isopentenyl-diphosphate Delta-isomerase: IDI1 (129085410).

[C10-C20 isoprenoid biosynthesis, non-plant eukaryotes (module M00367, complete in this genome)]
Step 1: Dimethylallyl diphosphate + Isopentenyl diphosphate => Geranyl diphosphate. Dimethylallyl diphosphate + Isopentenyl diphosphate <=> Diphosphate + Geranyl diphosphate (R01658, EC 2.5.1.1). Catalysed by farnesyl diphosphate synthase: FDPS (129062353), 129076238.
Step 2: Geranyl diphosphate + Isopentenyl diphosphate => trans,trans-Farnesyl diphosphate. Geranyl diphosphate + Isopentenyl diphosphate <=> Diphosphate + trans,trans-Farnesyl diphosphate (R02003, EC 2.5.1.10). Catalysed by farnesyl diphosphate synthase: FDPS, 129076238.
Step 3: trans,trans-Farnesyl diphosphate + Isopentenyl diphosphate => Geranylgeranyl diphosphate. Reaction R02061. No gene is listed for this step.

[Further reactions]
  trans,trans-Farnesyl diphosphate => ditrans,polycis-Polyprenyl diphosphate. trans,trans-Farnesyl diphosphate + n Isopentenyl diphosphate <=> ditrans,polycis-Polyprenyl diphosphate + n Diphosphate (R05556, EC 2.5.1.87). Catalysed by ditrans,polycis-polyprenyl diphosphate synthase: DHDDS (129069203); dehydrodolichyl diphosphate syntase complex subunit NUS1: NUS1 (129067730).
  trans,trans-Farnesyl diphosphate => all-trans-Decaprenyl diphosphate. trans,trans-Farnesyl diphosphate + 7 Isopentenyl diphosphate <=> all-trans-Decaprenyl diphosphate + 7 Diphosphate (R09249, EC 2.5.1.91). Catalysed by decaprenyl-diphosphate synthase subunit 1: PDSS1 (129085985); decaprenyl-diphosphate synthase subunit 2: PDSS2 (129067676).
  trans,trans-Farnesyl diphosphate => S-Farnesyl protein. trans,trans-Farnesyl diphosphate + Protein-cysteine <=> S-Farnesyl protein + Diphosphate (R09844, EC 2.5.1.58). Catalysed by protein farnesyltransferase subunit beta: FNTB (129065958); protein farnesyltransferase/geranylgeranyltransferase type-1 subunit alpha: FNTA (129064780).
  S-Farnesyl protein => Protein C-terminal S-farnesyl-L-cysteine. S-Farnesyl protein + H2O <=> Protein C-terminal S-farnesyl-L-cysteine + Peptide (R09845, EC 3.4.24.84). Catalysed by STE24 endopeptidase: ZMPSTE24 (129069346); intramembrane prenyl-peptidase: RCE1 (129068367).
  Protein C-terminal S-farnesyl-L-cysteine => Protein C-terminal S-farnesyl-L-cysteine methyl ester. S-Adenosyl-L-methionine + Protein C-terminal S-farnesyl-L-cysteine <=> S-Adenosyl-L-homocysteine + Protein C-terminal S-farnesyl-L-cysteine methyl ester (R04496, EC 2.1.1.100). Catalysed by protein-S-isoprenylcysteine O-methyltransferase: ICMT (129078864).
  Farnesylcysteine => 2-trans,6-trans-Farnesal. Farnesylcysteine + Oxygen + H2O <=> 2-trans,6-trans-Farnesal + L-Cysteine + Hydrogen peroxide (R09562, EC 1.8.3.5, 1.8.3.6). Catalysed by prenylcysteine oxidase / farnesylcysteine lyase: PCYOX1 (129081307).

[Modules complete in this genome]
  C10-C20 isoprenoid biosynthesis, non-plant eukaryotes (M00367)
  C5 isoprenoid biosynthesis, mevalonate pathway (M00095)
